MapMan bin: Protein modification > phosphorylation > protein serine/threonine phosphatase superfamily > PPP Fe-Zn-dependent phosphatase families > PP1-class phosphatase
Species: Digitaria exilis
Database: MapMan bin assignment (PLAZA 5.0)
Identifier: 18.4.25.1.1
Parent bin: Protein modification > phosphorylation > protein serine/threonine phosphatase superfamily > PPP Fe-Zn-dependent phosphatase families

Genes assigned to this bin (7):
Dexi1B01G0030650, Dexi3B01G0012080, Dexi4A01G0004820, Dexi4B01G0006110, Dexi6A01G0015350, Dexi6B01G0013610, DexiUA01G0026360
